Ectoine biosynthesis in Egicoccus halophilus

Class: Amine and polyamine biosynthesis. Proteins placed by automatic annotation (unreviewed entries).

Sub-pathway: L-ectoine from L-aspartate 4-semialdehyde
Step 1 of 3: diaminobutyrate--2-oxoglutarate transaminase (EC 2.6.1.76). Genes: GCM10011354_19030 (A0A8J3ADW6)
  L-2,4-diaminobutanoate + 2-oxoglutarate = L-aspartate 4-semialdehyde + L-glutamate [RHEA:11160]
Step 2 of 3: diaminobutyrate acetyltransferase (EC 2.3.1.178). Genes: ectA (GCM10011354_19020, A0A8J3EUQ7)
  L-2,4-diaminobutanoate + acetyl-CoA = (2S)-4-acetamido-2-aminobutanoate + CoA + H(+) [RHEA:16901]
Step 3 of 3: ectoine synthase (EC 4.2.1.108). Genes: ectC (GCM10011354_19040, A0A8J3AF68)
  (2S)-4-acetamido-2-aminobutanoate = L-ectoine + H2O [RHEA:17281]
